XMP biosynthesis via salvage pathway in Pseudidiomarina marina

Class: Purine metabolism. Proteins placed by automatic annotation (unreviewed entries).

Sub-pathway: XMP from xanthine
Step 1 of 1: xanthine phosphoribosyltransferase (EC 2.4.2.22); hypoxanthine phosphoribosyltransferase (EC 2.4.2.8). Genes: gpt (CWI76_03630, A0A432YK60)
  XMP + diphosphate = xanthine + 5-phospho-alpha-D-ribose 1-diphosphate [RHEA:10800]
  GMP + diphosphate = guanine + 5-phospho-alpha-D-ribose 1-diphosphate [RHEA:25424]
  IMP + diphosphate = hypoxanthine + 5-phospho-alpha-D-ribose 1-diphosphate [RHEA:17973]
